Pathway: Chloroalkane and chloroalkene degradation - Bacillus smithii
KEGG pathway bsm00625
Organism: Bacillus smithii (Prokaryotes > Bacteria > Bacilli > Bacillus)
Genes are placed on KEGG's reference pathway by orthology. The organism may not use every step.
Class: Metabolism > Xenobiotics biodegradation and metabolism

## Reactions
- Chloroacetaldehyde => Chloroacetic acid. Chloroacetaldehyde + NAD+ + H2O <=> Chloroacetic acid + NADH + H+ (R05286, EC 1.2.1.3). Catalysed by aldehyde dehydrogenase (NAD+): BSM4216_1665.
- Chloroacetic acid => Glycolate. Chloroacetic acid + H2O <=> Glycolate + Hydrochloric acid (R05287, EC 3.8.1.2). Catalysed by 2-haloacid dehalogenase: BSM4216_1308.
- trans-3-Chloro-2-propene-1-ol => trans-3-Chloroallyl aldehyde. trans-3-Chloro-2-propene-1-ol + NAD+ <=> trans-3-Chloroallyl aldehyde + NADH + H+ (R05233, EC 1.1.1.1). Catalysed by alcohol dehydrogenase, propanol-preferring: BSM4216_0410, BSM4216_0631, BSM4216_1809.
- trans-3-Chloroallyl aldehyde => trans-3-Chloroacrylic acid. trans-3-Chloroallyl aldehyde + H2O <=> trans-3-Chloroacrylic acid + 2 H+ (R05237, EC 1.2.1.3). Catalysed by aldehyde dehydrogenase (NAD+): BSM4216_1665.
- cis-3-Chloro-2-propene-1-ol => cis-3-Chloroallyl aldehyde. cis-3-Chloro-2-propene-1-ol + NAD+ <=> cis-3-Chloroallyl aldehyde + NADH + H+ (R05234, EC 1.1.1.1). Catalysed by alcohol dehydrogenase, propanol-preferring: BSM4216_0410, BSM4216_0631, BSM4216_1809.
- cis-3-Chloroallyl aldehyde => cis-3-Chloroacrylic acid. cis-3-Chloroallyl aldehyde + H2O <=> cis-3-Chloroacrylic acid + 2 H+ (R05238, EC 1.2.1.3). Catalysed by aldehyde dehydrogenase (NAD+): BSM4216_1665.
